L-valine biosynthesis in Flavobacterium fluviale

Class: Amino-acid biosynthesis. Proteins placed by automatic annotation (unreviewed entries).

Sub-pathway: L-valine from pyruvate
Step 1 of 4: acetolactate synthase (EC 2.2.1.6). Genes: ilvB (HYN86_14975, A0A344LV85), ilvN (HYN86_14980, A0A344LV86)
  2 pyruvate + H(+) = (2S)-2-acetolactate + CO2 [RHEA:25249]
Step 2 of 4: ketol-acid reductoisomerase (NADP(+)) (EC 1.1.1.86); ketol-acid reductoisomerase [NAD(P)(+)] (EC 1.1.1.383). Genes: ilvC (HYN86_14985, A0A344LV87)
  (2R)-2,3-dihydroxy-3-methylbutanoate + NADP(+) = (2S)-2-acetolactate + NADPH + H(+) [RHEA:22068]
  (2R,3R)-2,3-dihydroxy-3-methylpentanoate + NADP(+) = (S)-2-ethyl-2-hydroxy-3-oxobutanoate + NADPH + H(+) [RHEA:13493]
Step 3 of 4: dihydroxy-acid dehydratase (EC 4.2.1.9). Genes: ilvD (HYN86_14970, A0A344LV84)
  (2R,3R)-2,3-dihydroxy-3-methylpentanoate = (S)-3-methyl-2-oxopentanoate + H2O [RHEA:27694]
  (2R)-2,3-dihydroxy-3-methylbutanoate = 3-methyl-2-oxobutanoate + H2O [RHEA:24809]
